One carbon pool by folate - Thermoactinomyces vulgaris
KEGG pathway tvu00670
Organism: Thermoactinomyces vulgaris (Prokaryotes > Bacteria > Bacilli > Thermoactinomyces)
Derived from the reference map by orthology, which does not show that the pathway is active here.
Class: Metabolism > Metabolism of cofactors and vitamins

Betaine biosynthesis, choline => betaine (module M00555, complete in this genome):
(1) Choline => Betaine aldehyde. Choline + NAD+ <=> Betaine aldehyde + NADH + H+ (R08557, EC 1.1.1.1). Catalysed by choline dehydrogenase: AB849_010995. Alternatively: Choline + NADP+ <=> Betaine aldehyde + NADPH + H+ (R08558, EC 1.1.1.1). Catalysed by choline dehydrogenase: AB849_010995.
(2) Betaine aldehyde => Betaine. Betaine aldehyde + NAD+ + H2O <=> Betaine + NADH + 2 H+ (R02565, EC 1.2.1.8). Catalysed by betaine-aldehyde dehydrogenase: betB (AB849_010990). Alternatively: Betaine aldehyde + NADP+ + H2O <=> Betaine + NADPH + 2 H+ (R02566, EC 1.2.1.8). Catalysed by betaine-aldehyde dehydrogenase: betB.

C1-unit interconversion, prokaryotes (module M00140, partly present):
(1) Tetrahydrofolate <=> 5,10-Methylenetetrahydrofolate. 5,10-Methylenetetrahydrofolate + Glycine + H2O <=> Tetrahydrofolate + L-Serine (R00945, EC 2.1.2.1). Catalysed by glycine hydroxymethyltransferase: AB849_005345.
(2) 5,10-Methylenetetrahydrofolate <=> 5,10-Methenyltetrahydrofolate. 5,10-Methylenetetrahydrofolate + NADP+ <=> 5,10-Methenyltetrahydrofolate + NADPH (R01220, EC 1.5.1.5). Catalysed by methylenetetrahydrofolate dehydrogenase (NADP+) / methenyltetrahydrofolate cyclohydrolase: folD (AB849_012520).
(3) 5,10-Methenyltetrahydrofolate <=> 10-Formyltetrahydrofolate. 5,10-Methenyltetrahydrofolate + H2O <=> 10-Formyltetrahydrofolate + H+ (R01655, EC 3.5.4.9). Catalysed by methylenetetrahydrofolate dehydrogenase (NADP+) / methenyltetrahydrofolate cyclohydrolase: folD.
(4) 10-Formyltetrahydrofolate <=> Tetrahydrofolate. Reaction R00943. No gene is listed for this step.

Methionine degradation (module M00035, partly present):
(1) L-Methionine => S-Adenosyl-L-methionine. Orthophosphate + Diphosphate + S-Adenosyl-L-methionine <=> ATP + L-Methionine + H2O (R00177, EC 2.5.1.6). Catalysed by S-adenosylmethionine synthetase: AB849_005600.
(2) S-Adenosyl-L-methionine => S-Adenosyl-L-homocysteine. Reaction R04858. No gene is listed for this step.
(3) S-Adenosyl-L-homocysteine => L-Homocysteine. S-Adenosyl-L-homocysteine + H2O <=> Adenosine + L-Homocysteine (R00192, EC 3.13.2.1). Catalysed by adenosylhomocysteinase: AB849_009445.
(4) L-Serine + L-Homocysteine => L-Cystathionine. Reaction R01290. No gene is listed for this step.

Further reactions:
* L-Cystathionine => L-Cysteine. L-Cystathionine + H2O <=> L-Cysteine + Ammonia + 2-Oxobutanoate (R01001, EC 4.4.1.1). Catalysed by cystathionine gamma-lyase / homocysteine desulfhydrase: AB849_002175.
* 5-Methyltetrahydrofolate <=> Tetrahydrofolate. 5-Methyltetrahydrofolate + L-Homocysteine <=> Tetrahydrofolate + L-Methionine (R00946, EC 2.1.1.13). Catalysed by 5-methyltetrahydrofolate--homocysteine methyltransferase: metH (AB849_006345); methionine synthase / methylenetetrahydrofolate reductase (NADH): AB849_006350.
* Tetrahydrofolate <=> 5,10-Methylenetetrahydrofolate. [Protein]-S8-aminomethyldihydrolipoyllysine + Tetrahydrofolate <=> Dihydrolipoylprotein + 5,10-Methylenetetrahydrofolate + Ammonia (R04125, EC 2.1.2.10). Catalysed by glycine cleavage system T protein (aminomethyltransferase): gcvT (AB849_012720).
* 5,10-Methylenetetrahydrofolate => 5-Methyltetrahydrofolate. 5-Methyltetrahydrofolate + NAD+ <=> 5,10-Methylenetetrahydrofolate + NADH + H+ (R07168, EC 1.5.1.54). Catalysed by methionine synthase / methylenetetrahydrofolate reductase (NADH): AB849_006350.
* 5,10-Methenyltetrahydrofolate => Folinic acid. Folinic acid <=> 5,10-Methenyltetrahydrofolate + H2O (R02300, EC 2.1.2.10). Catalysed by glycine cleavage system T protein (aminomethyltransferase): gcvT.
* Folinic acid => 5,10-Methenyltetrahydrofolate. ATP + Folinic acid + H+ <=> ADP + Orthophosphate + 5,10-Methenyltetrahydrofolate (R02301, EC 6.3.3.2). Catalysed by 5-formyltetrahydrofolate cyclo-ligase: AB849_003290.
* 5,10-Methenyltetrahydrofolate => Tetrahydrofolate. 5'-Phosphoribosylglycinamide + 5,10-Methenyltetrahydrofolate + H2O <=> 5'-Phosphoribosyl-N-formylglycinamide + Tetrahydrofolate (R04326, EC 2.1.2.2). Catalysed by phosphoribosylglycinamide formyltransferase 1: purN (AB849_003005).
* 10-Formyltetrahydrofolate => Tetrahydrofolate. 10-Formyltetrahydrofolate + H2O <=> Formate + Tetrahydrofolate (R00944, EC 3.5.1.10). Catalysed by formyltetrahydrofolate deformylase: purU (AB849_008340).
* 10-Formyltetrahydrofolate <=> Tetrahydrofolate. 10-Formyltetrahydrofolate + 5'-Phosphoribosylglycinamide <=> Tetrahydrofolate + 5'-Phosphoribosyl-N-formylglycinamide (R04325, EC 2.1.2.2). Catalysed by phosphoribosylglycinamide formyltransferase 1: purN.
* 10-Formyltetrahydrofolate <=> Tetrahydrofolate. 10-Formyltetrahydrofolate + 1-(5'-Phosphoribosyl)-5-amino-4-imidazolecarboxamide <=> Tetrahydrofolate + 1-(5'-Phosphoribosyl)-5-formamido-4-imidazolecarboxamide (R04560, EC 2.1.2.3). Catalysed by phosphoribosylaminoimidazolecarboxamide formyltransferase / IMP cyclohydrolase: purH (AB849_003000).

Other genes on the map:
* AB849_012715: aminomethyl-transferring glycine dehydrogenase subunit GcvPA [K00282; EC 1.4.4.2]
* AB849_012710: glycine dehydrogenase subunit 2 [K00283; EC 1.4.4.2]
* lpdA (AB849_006985): dihydrolipoyl dehydrogenase [K00382; EC 1.8.1.4]
* lpdA (AB849_012390): dihydrolipoyl dehydrogenase [K00382; EC 1.8.1.4]
* gcvH (AB849_006925): glycine cleavage system protein GcvH [K02437]

Modules complete in this genome:
* Betaine biosynthesis, choline => betaine (M00555)
* Glycine cleavage system (M00621)
